# Cell division > cell cycle organisation > chromosome segregation > kinetochore proteins > NDC80 outer kinetochore complex > component NDC80

Organism: Zea mays
Source: MapMan bin assignment (MapMan store resource 537)

Genes assigned to this bin (6):
- LOC100285210 (uncharacterized LOC100285210)
- Zm00001d014591
- Zm00001d016122
- Zm00001d020942
- Zm00001d021028
- Zm00001d021568

Identifier: 13.2.3.3.2.1
Parent bin: Cell division > cell cycle organisation > chromosome segregation > kinetochore proteins > NDC80 outer kinetochore complex
